MapMan bin: Protein homeostasis > ubiquitin-proteasome system > ubiquitin-fold protein conjugation > ubiquitin conjugation (ubiquitylation) > ubiquitin-ligase E3 activities > RBR-type E3 ligase activities
Species: Dioscorea dumetorum
Database: MapMan bin assignment (PLAZA 5.0)
Identifier: 19.2.2.1.4.4
Parent bin: Protein homeostasis > ubiquitin-proteasome system > ubiquitin-fold protein conjugation > ubiquitin conjugation (ubiquitylation) > ubiquitin-ligase E3 activities
Child terms with annotated genes: Protein homeostasis > ubiquitin-proteasome system > ubiquitin-fold protein conjugation > ubiquitin conjugation (ubiquitylation) > ubiquitin-ligase E3 activities > RBR-type E3 ligase activities > E3 ubiquitin ligase (RBR-Ariadne) (9); Protein homeostasis > ubiquitin-proteasome system > ubiquitin-fold protein conjugation > ubiquitin conjugation (ubiquitylation) > ubiquitin-ligase E3 activities > RBR-type E3 ligase activities > E3 ubiquitin ligase (ARA54) (1); Protein homeostasis > ubiquitin-proteasome system > ubiquitin-fold protein conjugation > ubiquitin conjugation (ubiquitylation) > ubiquitin-ligase E3 activities > RBR-type E3 ligase activities > E3 ubiquitin ligase (RBR-Helicase) (2); Protein homeostasis > ubiquitin-proteasome system > ubiquitin-fold protein conjugation > ubiquitin conjugation (ubiquitylation) > ubiquitin-ligase E3 activities > RBR-type E3 ligase activities > plant-specific E3 ubiquitin ligase (RSL/RFA) (5)

Protein homeostasis > ubiquitin-proteasome system > ubiquitin-fold protein conjugation > ubiquitin conjugation (ubiquitylation) > ubiquitin-ligase E3 activities > RBR-type E3 ligase activities > E3 ubiquitin ligase (RBR-Ariadne) (9):
DDU783G0024, DDU693G0780, DDU145G0025, DDU801G0105, DDU739G0082, DDU703G0006, DDU879G0088, DDU097G0003, DDU556G0777

Protein homeostasis > ubiquitin-proteasome system > ubiquitin-fold protein conjugation > ubiquitin conjugation (ubiquitylation) > ubiquitin-ligase E3 activities > RBR-type E3 ligase activities > E3 ubiquitin ligase (ARA54) (1):
- DDU612G0042

Protein homeostasis > ubiquitin-proteasome system > ubiquitin-fold protein conjugation > ubiquitin conjugation (ubiquitylation) > ubiquitin-ligase E3 activities > RBR-type E3 ligase activities > E3 ubiquitin ligase (RBR-Helicase) (2):
DDU831G0023, DDU544G0055

Protein homeostasis > ubiquitin-proteasome system > ubiquitin-fold protein conjugation > ubiquitin conjugation (ubiquitylation) > ubiquitin-ligase E3 activities > RBR-type E3 ligase activities > plant-specific E3 ubiquitin ligase (RSL/RFA) (5):
- DDU174G0040
- DDU272G0555
- DDU305G0033
- DDU440G0158
- DDU550G0071
